Carbohydrates and related molecules in Nocardia transvalensis NBRC 15921
Subsystem of EMBL GEMs Nocardia transvalensis NBRC 15921, a genome-scale metabolic model of Nocardia transvalensis NBRC 15921. It holds 8 reactions and 4 genes.
The model file names no subsystems; reactions are grouped by the subsystem or pathway that their identifiers have in BiGG, VMH, KEGG or MetaCyc, so a group may be only a fragment of its pathway.

- H2O + NAD+ + Propanal → 2 H+ + NADH + Propionate (n-C3:0) in the cytosol. Aldehyde dehydrogenase  propanal  NAD, encoded by WP_040747790.1.
- H2O + NAD+ + Aminoacetaldehyde → Glycine + H+ + NADH in the cytosol. Aldehyde dehydrogenase  aminoacetaldehyde  NAD, encoded by WP_040747790.1.
- H2O + NAD+ + Hexanal → 2 H+ + Hexanoate (n-C6:0) + NADH in the cytosol. Aldehyde dehydrogenase  hexanal  NAD (EC 1.2.1.3, 1.2.1.36, 1.2.1.48), encoded by WP_040747790.1.
- H2O + Formamide → Formate + Ammonium in the cytosol. FORAMD (EC 3.5.1.49), encoded by WP_040747143.1.
- 2 Glyoxylate + H+ → CO2 + 2 Hydroxy 3 oxopropanoate in the cytosol. Glyoxalate carboligase (EC 4.1.1.47), encoded by WP_040749085.1.
- (R)-Glycerate + NAD+ ⇌ H+ + NADH + 2 Hydroxy 3 oxopropanoate in the cytosol. 2 hydroxy 3 oxopropionate reductase  NAD (EC 1.1.1, 1.1.1.60), no gene assigned.
- ATP + D Gluconate → 6-Phospho-D-gluconate + ADP + H+ in the cytosol. Gluconokinase (EC 2.7.1.12), no gene assigned.
- H+ + L-tartrate → CO2 + (R)-Glycerate in the cytosol. Tartrate decarboxylase (EC 4.1.1.73), encoded by WP_040749447.1.